Cell cycle organisation > cytokinesis > phragmoplast disassembly > NACK-PQR signalling pathway > MAPK-kinase (NQK/ANQ)
Zea mays, MapMan bin assignment (PLAZA 5.0)

Identifier: 13.4.4.1.3
Parent bin: Cell cycle organisation > cytokinesis > phragmoplast disassembly > NACK-PQR signalling pathway

Genes assigned to this bin (2):
- LOC542356 (MEK homolog 1)
- LOC100194322 (uncharacterized LOC100194322)
